Glycolysis in Collinsella tanakaei YIT 12063

Class: Carbohydrate degradation. Proteins placed by automatic annotation (unreviewed entries).

Sub-pathway: D-glyceraldehyde 3-phosphate and glycerone phosphate from D-glucose
Step 2 of 4: glucose-6-phosphate isomerase (EC 5.3.1.9). Genes: pgi (HMPREF9452_00141, G1WFM8)
  alpha-D-glucose 6-phosphate = beta-D-fructose 6-phosphate [RHEA:11816]

Sub-pathway: D-glyceraldehyde 3-phosphate from glycerone phosphate
Step 1 of 1: triose-phosphate isomerase (EC 5.3.1.1). Genes: tpiA (HMPREF9452_00037, G1WFC4)
  D-glyceraldehyde 3-phosphate = dihydroxyacetone phosphate [RHEA:18585]

Sub-pathway: pyruvate from D-glyceraldehyde 3-phosphate
Step 2 of 5: phosphoglycerate kinase (EC 2.7.2.3). Genes: pgk (HMPREF9452_00036, G1WFC3)
  (2R)-3-phosphoglycerate + ATP = (2R)-3-phospho-glyceroyl phosphate + ADP [RHEA:14801]
Step 3 of 5: phosphoglycerate mutase (2,3-diphosphoglycerate-dependent) (EC 5.4.2.11); phosphoglycerate mutase (2,3-diphosphoglycerate-independent) (EC 5.4.2.12). Genes: gpmI (HMPREF9452_00038, G1WFC5)
  (2R)-2-phosphoglycerate = (2R)-3-phosphoglycerate [RHEA:15901]
Step 4 of 5: phosphopyruvate hydratase (EC 4.2.1.11). Genes: eno (HMPREF9452_00983, G1WI20)
  (2R)-2-phosphoglycerate = phosphoenolpyruvate + H2O [RHEA:10164]
Step 5 of 5: pyruvate kinase (EC 2.7.1.40). Genes: HMPREF9452_00919 (G1WHV6)
  pyruvate + ATP = phosphoenolpyruvate + ADP + H(+) [RHEA:18157]

Not placed at a step:
Other members. Genes: HMPREF9452_01360 (G1WJ47)
